A KEGG organism pathway
Organism: Roseibium porphyridii (Prokaryotes > Bacteria > Alphaproteobacteria > Roseibium)
Genes are placed on KEGG's reference pathway by orthology. The organism may not use every step.

Reaction sequence 1:
Step 1: Propanoyl-CoA => (S)-Methylmalonyl-CoA. ATP + Propanoyl-CoA + HCO3- <=> ADP + Orthophosphate + (S)-Methylmalonyl-CoA (R01859, EC 6.4.1.3). Catalysed by propionyl-CoA carboxylase alpha subunit: K1718_13785; propionyl-CoA carboxylase beta subunit: K1718_13770.
Step 2: (S)-Methylmalonyl-CoA => (R)-Methylmalonyl-CoA. (R)-Methylmalonyl-CoA <=> (S)-Methylmalonyl-CoA (R02765, EC 5.1.99.1). Catalysed by methylmalonyl-CoA/ethylmalonyl-CoA epimerase: mce (K1718_14460).
Step 3: (R)-Methylmalonyl-CoA <=> Succinyl-CoA (R00833, EC 5.4.99.2). Catalysed by methylmalonyl-CoA mutase: K1718_12335, scpA (K1718_12340).

Reaction sequence 2 (genes listed for only part of it):
Step 1: Acetyl-CoA => Acetoacetyl-CoA. 2 Acetyl-CoA <=> CoA + Acetoacetyl-CoA (R00238, EC 2.3.1.9). Catalysed by acetyl-CoA C-acetyltransferase: K1718_01340, bktB (K1718_02715), K1718_03005, K1718_21555, K1718_23555.
Step 2: Acetoacetyl-CoA => (R)-3-Hydroxybutanoyl-CoA. (R)-3-Hydroxybutanoyl-CoA + NADP+ <=> Acetoacetyl-CoA + NADPH + H+ (R01977, EC 1.1.1.36). Catalysed by acetoacetyl-CoA reductase: phbB (K1718_03010).
Step 3: (R)-3-Hydroxybutanoyl-CoA => Crotonoyl-CoA. (R)-3-Hydroxybutanoyl-CoA <=> Crotonoyl-CoA + H2O (R03027, EC 4.2.1.55). Catalysed by 3-hydroxybutyryl-CoA dehydratase: K1718_22935.
Step 4: Crotonoyl-CoA => (2S)-Ethylmalonyl-CoA. (2S)-Ethylmalonyl-CoA + NADP+ <=> Crotonoyl-CoA + CO2 + NADPH + H+ (R09291, EC 1.3.1.85). Catalysed by crotonyl-CoA carboxylase/reductase: ccrA (K1718_03845).
Step 5: (2S)-Ethylmalonyl-CoA <=> (2R)-Ethylmalonyl-CoA (R09979, EC 5.1.99.1). Catalysed by methylmalonyl-CoA/ethylmalonyl-CoA epimerase: mce.
Step 6: (2R)-Ethylmalonyl-CoA <=> (2S)-Methylsuccinyl-CoA (R09292, EC 5.4.99.63). Catalysed by ethylmalonyl-CoA mutase: K1718_03850.
Step 7: (2S)-Methylsuccinyl-CoA => 2-Methylfumaryl-CoA. (2S)-Methylsuccinyl-CoA + Electron-transferring flavoprotein <=> 2-Methylfumaryl-CoA + Reduced electron-transferring flavoprotein (R09293, EC 1.3.8.12). Catalysed by (2S)-methylsuccinyl-CoA dehydrogenase: K1718_04170.
Step 8: 2-Methylfumaryl-CoA => L-erythro-3-Methylmalyl-CoA. L-erythro-3-Methylmalyl-CoA <=> 2-Methylfumaryl-CoA + H2O (R05076, EC 4.2.1.148). Catalysed by 2-methylfumaryl-CoA hydratase: K1718_03370.
Step 9: L-erythro-3-Methylmalyl-CoA => Propanoyl-CoA + Glyoxylate. Propanoyl-CoA + Glyoxylate <=> L-erythro-3-Methylmalyl-CoA (R00934, EC 4.1.3.24). Catalysed by malyl-CoA/(S)-citramalyl-CoA lyase: K1718_15345.
Step 10: Glyoxylate <=> L-Malyl-CoA. L-Malyl-CoA <=> Acetyl-CoA + Glyoxylate (R00473, EC 4.1.3.24). Catalysed by malyl-CoA/(S)-citramalyl-CoA lyase: K1718_15345.
Step 11: L-Malyl-CoA => (S)-Malate. Reaction R10612. No gene is listed for this step.
Step 12: From the product of step 9: Propanoyl-CoA => (S)-Methylmalonyl-CoA. Reaction R01859 (K1718_13785, K1718_13770), as in step 1 of reaction sequence 1.
Step 13: (S)-Methylmalonyl-CoA => (R)-Methylmalonyl-CoA. Reaction R02765 (mce), as in step 2 of reaction sequence 1.
Step 14: (R)-Methylmalonyl-CoA => Succinyl-CoA. Reaction R00833 (K1718_12335, scpA), as in step 3 of reaction sequence 1.

Reaction sequence 3 (genes listed for only part of it):
Step 1: Acetyl-CoA + Oxaloacetate <=> Citrate. Citrate + CoA <=> Acetyl-CoA + H2O + Oxaloacetate (R00351, EC 2.3.3.1). Catalysed by citrate synthase: K1718_01610, K1718_01615, gltA (K1718_14585).
Step 2: Citrate <=> cis-Aconitate. Citrate <=> cis-Aconitate + H2O (R01325, EC 4.2.1.3). Catalysed by aconitate hydratase: acnA (K1718_03660), acnA (K1718_09335); aconitate hydratase 2 / 2-methylisocitrate dehydratase: K1718_03665.
Step 3: cis-Aconitate <=> Isocitrate. Isocitrate <=> cis-Aconitate + H2O (R01900, EC 4.2.1.3). Catalysed by aconitate hydratase: acnA; aconitate hydratase 2 / 2-methylisocitrate dehydratase: K1718_03665.
Step 4: Isocitrate => Glyoxylate. Reaction R00479. No gene is listed for this step.
Step 5: Acetyl-CoA + Glyoxylate => (S)-Malate. (S)-Malate + CoA <=> Acetyl-CoA + H2O + Glyoxylate (R00472, EC 2.3.3.9). Catalysed by malate synthase: K1718_21985. Alternatively: Reaction R00473 (K1718_15345), as in step 10 of reaction sequence 2. Then: L-Malyl-CoA + H2O <=> (S)-Malate + CoA (R10612). No gene is listed for this reaction.
Step 6: (S)-Malate <=> Oxaloacetate. (S)-Malate + NAD+ <=> Oxaloacetate + NADH + H+ (R00342, EC 1.1.1.37). Catalysed by malate dehydrogenase: mdh (K1718_26650).

Further reactions:
  2-Phosphoglycolate => Glycolate. 2-Phosphoglycolate + H2O <=> Glycolate + Orthophosphate (R01334, EC 3.1.3.18). Catalysed by phosphoglycolate phosphatase: K1718_13730, K1718_13790, gph (K1718_18280).
  Glycolate + Oxygen <=> Glyoxylate + Hydrogen peroxide (R00475, EC 1.1.3.15). Catalysed by glycolate dehydrogenase FAD-linked subunit: K1718_23180; glycolate dehydrogenase FAD-binding subunit: glcE (K1718_23175); glycolate dehydrogenase iron-sulfur subunit: glcF (K1718_23160).
  Glyoxylate + L-Glutamate => 2-Oxoglutarate + Glycine. Glycine + 2-Oxoglutarate <=> Glyoxylate + L-Glutamate (R00372, EC 2.6.1.44). Catalysed by alanine-glyoxylate transaminase / serine-glyoxylate transaminase / serine-pyruvate transaminase: K1718_00895.
  Glyoxylate => Glycine. L-Alanine + Glyoxylate <=> Pyruvate + Glycine (R00369, EC 2.6.1.44). Catalysed by alanine-glyoxylate transaminase / serine-glyoxylate transaminase / serine-pyruvate transaminase: K1718_00895.
  Glycine => L-Serine. 5,10-Methylenetetrahydrofolate + Glycine + H2O <=> Tetrahydrofolate + L-Serine (R00945, EC 2.1.2.1). Catalysed by glycine hydroxymethyltransferase: K1718_18765, K1718_21355.
  L-Serine + Glyoxylate <=> Hydroxypyruvate + Glycine (R00588, EC 2.6.1.45). Catalysed by alanine-glyoxylate transaminase / serine-glyoxylate transaminase / serine-pyruvate transaminase: K1718_00895.
  Hydroxypyruvate => D-Glycerate. D-Glycerate + NAD+ <=> Hydroxypyruvate + NADH + H+ (R01388, EC 1.1.1.26). Catalysed by glyoxylate reductase: K1718_01985.
  Glycine => Ammonia. Glycine + Tetrahydrofolate + NAD+ <=> 5,10-Methylenetetrahydrofolate + Ammonia + CO2 + NADH + H+ (R01221, EC 1.4.1.27). Catalysed by glycine cleavage system P protein (glycine dehydrogenase) subunit 1: gcvPA (K1718_22665); glycine cleavage system P protein (glycine dehydrogenase) subunit 2: gcvPB (K1718_22660); dihydrolipoyl dehydrogenase: lpdA (K1718_14815), lpdA (K1718_26610); glycine cleavage system T protein (aminomethyltransferase): gcvT (K1718_22680), K1718_10525; glycine cleavage system H protein: gcvH (K1718_22675).
  Formate <=> CO2. Formate + NAD+ <=> H+ + CO2 + NADH (R00519, EC 1.17.1.9). Catalysed by formate dehydrogenase major subunit: K1718_06325, fdhF (K1718_25335); formate dehydrogenase iron-sulfur subunit: fdh3B (K1718_06330); formate dehydrogenase subunit gamma: K1718_06335; formate dehydrogenase beta subunit: K1718_25340.
  Glycolaldehyde <=> Glycolate. Glycolaldehyde + NAD+ + H2O <=> Glycolate + NADH + H+ (R01333, EC 1.2.1.21). Catalysed by lactaldehyde dehydrogenase / glycolaldehyde dehydrogenase: K1718_07055.
  Glycolate => Glyoxylate. Glycolate + Acceptor <=> Glyoxylate + Reduced acceptor (R00476, EC 1.1.99.14). Catalysed by glycolate dehydrogenase FAD-linked subunit: K1718_23180; glycolate dehydrogenase FAD-binding subunit: glcE; glycolate dehydrogenase iron-sulfur subunit: glcF.
  Glycolate <=> Glyoxylate. Glycolate + NAD+ <=> Glyoxylate + NADH + H+ (R00717, EC 1.1.1.26). Catalysed by glyoxylate reductase: K1718_01985.
  L-Glutamate => L-Glutamine. ATP + L-Glutamate + Ammonia <=> ADP + Orthophosphate + L-Glutamine (R00253, EC 6.3.1.2). Catalysed by glutamine synthetase: K1718_06215, glnA (K1718_14285), K1718_23440, K1718_23450.
  D-Glycerate => 2-Phospho-D-glycerate. D-Glycerate + ATP <=> 2-Phospho-D-glycerate + ADP (R08572, EC 2.7.1.165). Catalysed by glycerate 2-kinase: K1718_04160; glycerate 2-kinase: K1718_27320.
  Acetate => Acetyl-CoA. ATP + Acetate + CoA <=> AMP + Diphosphate + Acetyl-CoA (R00235, EC 6.2.1.1). Catalysed by acetyl-CoA synthetase: acs (K1718_02405), K1718_03460, K1718_04085.
  4-Hydroxy-2-oxoglutarate <=> Pyruvate + Glyoxylate (R00470, EC 4.1.3.42). Catalysed by 2-dehydro-3-deoxyphosphogluconate aldolase / (4S)-4-hydroxy-2-oxoglutarate aldolase: eda (K1718_10735).
  N-Formylderivatives => Formate. Formamide + H2O <=> Formate + Ammonia (R00524, EC 3.5.1.49). Catalysed by formamidase: K1718_21100.
  N-Formylderivatives => Formate. N-Formyl-L-glutamate + H2O <=> Formate + L-Glutamate (R00525, EC 3.5.1.68). Catalysed by N-formylglutamate deformylase: K1718_00890, hutG (K1718_06520).

Compounds on the reference map, across all species:
Oxygen; CO2; Ammonia; Pyruvate; Acetyl-CoA; L-Glutamate; 2-Oxoglutarate; Hydrogen peroxide; Acetate; Oxaloacetate; Glycine; Succinate; Glyoxylate; Formate; L-Glutamine; L-Serine; Succinyl-CoA; Propanoyl-CoA; Glycerone phosphate; Butanoyl-CoA; (S)-Malate; Citrate; Glycolate; Hydroxypyruvate; 3-Phospho-D-glycerate; Oxalate; D-Glycerate; Glycolaldehyde; Isocitrate; Oxalyl-CoA; Acetoacetyl-CoA; cis-Aconitate; meso-Tartaric acid; 2-Phospho-D-glycerate; (S)-Methylmalonyl-CoA; Formyl-CoA; Crotonoyl-CoA; Pentanoyl-CoA; (R,R)-Tartaric acid; Dihydroxyfumarate; 2-Phosphoglycolate; 4-Hydroxy-2-oxoglutarate; 2-Hydroxy-3-oxopropanoate; D-Ribulose 1,5-bisphosphate; (R)-Methylmalonyl-CoA; Ethylene glycol; Mesaconate; 3-Ethylmalate; 3-Oxalomalate; 3-Propylmalate; Formyl phosphate; 2-Hydroxy-3-oxoadipate; 2-Hydroxy-3-oxosuccinate; trans-2,3-Epoxysuccinate; (R)-3-Hydroxybutanoyl-CoA; L-threo-3-Methylaspartate; L-Malyl-CoA; L-erythro-3-Methylmalyl-CoA; 2-Methylfumaryl-CoA; N-Formylderivatives; (2S)-Ethylmalonyl-CoA; (2S)-Methylsuccinyl-CoA; (2R)-Ethylmalonyl-CoA; D-Ribulose 1-phosphate

This pathway is Glyoxylate and dicarboxylate metabolism - Roseibium porphyridii.
KEGG pathway rpop00630
Class: Metabolism > Carbohydrate metabolism

Modules complete in this genome:
  Propanoyl-CoA metabolism, propanoyl-CoA => succinyl-CoA (M00741)
  Glycine cleavage system (M00621)

Related pathways:
  Glycolysis / Gluconeogenesis; Citrate cycle (TCA cycle); Pentose phosphate pathway; Ascorbate and aldarate metabolism; Fatty acid degradation; Purine metabolism; Alanine, aspartate and glutamate metabolism; Glycine, serine and threonine metabolism; Pyruvate metabolism; Carbon fixation by Calvin cycle; Vitamin B6 metabolism; Nitrogen metabolism
